MAGEB10
Organism: Homo sapiens
Evidence: text mining, prediction, high-throughput screens or automatic expansion of pathway diagrams; not curated as such by hand
Identifier: Q96LZ2
Protein name: Melanoma-associated antigen B10

Text-mined or predicted regulation:
- Transcription factors without a cited paper, each regulates transcription of MAGEB10: GATA2, PRDM14 [PAZAR, DoRothEA confidence D]

Intercellular roles and location: intracellular